Biotin biosynthesis in Halosimplex pelagicum

Class: Cofactor biosynthesis. Proteins placed by automatic annotation (unreviewed entries).

Sub-pathway: biotin from 7,8-diaminononanoate
Step 1 of 2: dethiobiotin synthase (EC 6.3.3.3). Genes: bioD (HZS54_18585, A0A7D5TVU9)
  (7R,8S)-7,8-diammoniononanoate + CO2 + ATP = (4R,5S)-dethiobiotin + ADP + phosphate + 3 H(+) [RHEA:15805]
Step 2 of 2: biotin synthase (EC 2.8.1.6). Genes: bioB (HZS54_18565, A0A7D5TBB0)
  (4R,5S)-dethiobiotin + (sulfur carrier)-SH + 2 reduced [2Fe-2S]-[ferredoxin] + 2 S-adenosyl-L-methionine = (sulfur carrier)-H + biotin + 2 5'-deoxyadenosine + 2 L-methionine + 2 oxidized [2Fe-2S]-[ferredoxin] [RHEA:22060]

Not placed at a step:
Member: 8-amino-7-oxononanoate carboxylating dehydrogenase (EC 2.6.1.121). Genes: bioU (HZS54_18570, A0A7D5T5M4)
  N(6)-[(2S,3R)-2-amino-8-carboxyoctan-3-yl]-L-lysyl-[protein] + CO2 + NADP(+) + H2O = (7R,8S)-8-amino-7-(carboxyamino)nonanoate + (S)-2-amino-6-oxohexanoyl-[protein] + NADPH + 3 H(+) [RHEA:63668]
  (8S)-8-amino-7-oxononanoate + L-lysyl-[protein] + NADH + H(+) = N(6)-[(2S,3R)-2-amino-8-carboxyoctan-3-yl]-L-lysyl-[protein] + NAD(+) + H2O [RHEA:63672]
  N(6)-[(2S,3R)-2-amino-8-carboxyoctan-3-yl]-L-lysyl-[protein] + CO2 + NAD(+) + H2O = (7R,8S)-8-amino-7-(carboxyamino)nonanoate + (S)-2-amino-6-oxohexanoyl-[protein] + NADH + 3 H(+) [RHEA:63676]
  (8S)-8-amino-7-oxononanoate + L-lysyl-[protein] + CO2 = (7R,8S)-8-amino-7-(carboxyamino)nonanoate + (S)-2-amino-6-oxohexanoyl-[protein] + 2 H(+) [RHEA:63660]
  (8S)-8-amino-7-oxononanoate + L-lysyl-[protein] + NADPH + H(+) = N(6)-[(2S,3R)-2-amino-8-carboxyoctan-3-yl]-L-lysyl-[protein] + NADP(+) + H2O [RHEA:63664]
